Lysine biosynthesis in Aminipila luticellarii JN-18

Genome GCF_004103735.1 (Clostridia); 7 of 12 orthologous groups present.

- MetL1, Aspartate kinase (COG0527; EC 2.7.2.4): EQM06_RS11580 (WP_128746518.1, 436 aa)
- Asd, Aspartate-semialdehyde dehydrogenase (COG0136; EC 1.2.1.11): EQM06_RS05975 (WP_128745465.1, 361 aa)
- DapA, 4-hydroxy-tetrahydrodipicolinate synthase (COG0329; EC 4.3.3.7): EQM06_RS05970 (WP_128745464.1, 296 aa)
- DapB, 4-hydroxy-tetrahydrodipicolinate reductase (COG0289; EC 1.17.1.8): EQM06_RS02025 (WP_128744758.1, 246 aa)
- AbgB, N-acetyldiaminopimelate deacetylase (COG1473; EC 3.5.1.47): EQM06_RS01240 (WP_128744613.1, 391 aa), EQM06_RS01245 (WP_128744614.1, 391 aa), EQM06_RS01965 (WP_164914309.1, 390 aa), EQM06_RS02005 (WP_128744754.1, 377 aa), EQM06_RS03745 (WP_128745062.1, 399 aa)
- LysA, Diaminopimelate decarboxylase (COG0019; EC 4.1.1.20): EQM06_RS03945 (WP_128745097.1, 430 aa), EQM06_RS04195 (WP_128745145.1, 441 aa), EQM06_RS12215 (WP_128746635.1, 422 aa)
- ARO8, 2-aminoadipate aminotransferase (COG1167; EC 2.6.1.39): EQM06_RS06730 (WP_164914378.1, 444 aa), EQM06_RS07160 (WP_128745679.1, 485 aa), EQM06_RS07915 (WP_128745819.1, 484 aa)
Not found in this genome: DapD (COG2171), DapF (COG0253), LysX (COG0189), Lys2b (COG3320), Saccharopine reductase (COG1748)
